Pyridoxal 5'-phosphate salvage in Donghicola eburneus

Class: Cofactor metabolism. Proteins placed by automatic annotation (unreviewed entries).

Sub-pathway: pyridoxal 5'-phosphate from pyridoxine 5'-phosphate
Step 1 of 1: pyridoxal 5'-phosphate synthase (EC 1.4.3.5). Genes: pdxH (KARMA_2631, A0A1M4N0M7)
  pyridoxine 5'-phosphate + O2 = pyridoxal 5'-phosphate + H2O2 [RHEA:15149]
  pyridoxamine 5'-phosphate + O2 + H2O = pyridoxal 5'-phosphate + H2O2 + NH4(+) [RHEA:15817]
